L-serine biosynthesis in Belliella baltica DSM 15883

Class: Amino-acid biosynthesis. Proteins placed by automatic annotation (unreviewed entries).

Sub-pathway: L-serine from 3-phospho-D-glycerate
Step 1 of 3: phosphoglycerate dehydrogenase (EC 1.1.1.95); 2-oxoglutarate reductase (EC 1.1.1.399). Genes: Belba_3032 (I3Z8I1)
  (2R)-3-phosphoglycerate + NAD(+) = 3-phosphooxypyruvate + NADH + H(+) [RHEA:12641]
  (R)-2-hydroxyglutarate + NAD(+) = 2-oxoglutarate + NADH + H(+) [RHEA:49612]
Step 2 of 3: phosphoserine transaminase (EC 2.6.1.52). Genes: Belba_0512 (I3Z1Q2)
  O-phospho-L-serine + 2-oxoglutarate = 3-phosphooxypyruvate + L-glutamate [RHEA:14329]
  4-(phosphooxy)-L-threonine + 2-oxoglutarate = (R)-3-hydroxy-2-oxo-4-phosphooxybutanoate + L-glutamate [RHEA:16573]
